N(7)-methylguanine-tRNA biosynthesis in Oncorhynchus kisutch

Class: tRNA modification. Proteins placed by automatic annotation (unreviewed entries).

Member: tRNA (guanine(46)-N(7))-methyltransferase (EC 2.1.1.33). Genes: METTL1 (A0A8C7IB14)
  guanosine(46) in tRNA + S-adenosyl-L-methionine = N(7)-methylguanosine(46) in tRNA + S-adenosyl-L-homocysteine [RHEA:42708]
Other members. Genes: WDR4 (A0A8C7DH46)
